# Multi-process regulation > phosphatidylinositol and inositol phosphate system > degradation > phosphatidylinositol 3-phosphate phosphatase (MTM)

Organism: Physcomitrium patens
Source: MapMan bin assignment (PLAZA 5.0)

Genes assigned to this bin (2):
- LOC112294987 (phosphatidylinositol-3-phosphatase myotubularin-1)
- LOC112275018 (phosphatidylinositol-3-phosphatase myotubularin-1)

Identifier: 27.5.2.6
Parent bin: Multi-process regulation > phosphatidylinositol and inositol phosphate system > degradation
